KBase model GCF_000153405.2, a genome-scale metabolic model of Psychromonas sp. CNPT3: subsystems with one or two reactions
The model file names no subsystems; reactions are grouped by the subsystem or pathway that their identifiers have in BiGG, VMH, KEGG or MetaCyc, so a group may be only a fragment of its pathway.

- Glycerol-3-phosphate + Ubiquinone-8 → Glycerone-phosphate + Ubiquinol-8 in the cytosol. sn-glycerol 3-phosphate:ubiquinone-8 oxidoreductase (EC 1.1.5.3, 1.1.99.5), encoded by PCNPT3_RS02540.
- Glycerol-3-phosphate + 2-Demethylmenaquinone 8 → Glycerone-phosphate + 2-Demethylmenaquinol 8 in the cytosol. anaerobic glycerol-3-phosphate dehydrogenase (EC 1.1.5.3, 1.1.99.5), encoded by PCNPT3_RS02540.
Subsystem: glycerol-3-phosphate to cytochrome bo oxidase electron transfer

- H2O + LACT ⇌ D-Glucose + Galactose in the cytosol. Lactose galactohydrolase (EC 3.2.1.108, 3.2.1.23), encoded by PCNPT3_RS02800.
- Acetyl-CoA + Maltose → CoA + Acetyl-maltose in the cytosol. Acetyl-CoA:maltose O-acetyltransferase (EC 2.3.1.79), encoded by PCNPT3_RS09175.
Subsystem: Alternate Carbon Metabolism

- D-Arabinose5-phosphate ⇌ D-Ribulose5-phosphate in the cytosol. D-arabinose-5-phosphate aldose-ketose-isomerase (EC 5.3.1.13), encoded by PCNPT3_RS11040.
Subsystem: superpathway of (Kdo)2-lipid A biosynthesis

- H2O + PPi → 2 Phosphate + H+ in the cytosol. diphosphate phosphohydrolase (EC 3.6.1.1), encoded by PCNPT3_RS11305.
Subsystem: (aminomethyl)phosphonate degradation

- 3 H+ + kdo2-lipid a + ADP-L-glycero-D-manno-heptose ⇌ ADP + heptosyl-kdo2-lipidA in the cytosol. heptosyltransferase I (LPS core synthesis) (EC 2.4.-.-), encoded by PCNPT3_RS02770.
- ADP-L-glycero-D-manno-heptose + heptosyl-kdo2-lipidA → ADP + heptosyl-heptosyl-kdo2-lipidA in the cytosol. heptosyltransferase II (LPS core synthesis) (EC 2.-.-.-), no gene assigned.
Subsystem: Lipid A-core biosynthesis (E. coli K-12)

- H2S2O3 + O-Acetyl-L-serine + trdrd → Acetate + H+ + Sulfite + L-Cysteine + trdox in the cytosol. O3-acetyl-L-serine:thiosulfate 2-amino-2-carboxyethyltransferase (reducing, L-cysteine-forming) (EC 2.5.1.47, 2.5.1.49), encoded by PCNPT3_RS07315.
Subsystem: Cysteine Metabolism

- ATP + Acetate ⇌ ADP + Acetylphosphate in the cytosol. ATP:acetate phosphotransferase (EC 2.7.2.1, 2.7.2.15), encoded by PCNPT3_RS05200 and PCNPT3_RS02090.
- Phosphate + Acetyl-CoA ⇌ CoA + Acetylphosphate in the cytosol. acetyl-CoA:phosphate acetyltransferase (EC 2.3.1.8), encoded by PCNPT3_RS02085.
Subsystem: Taurine and hypotaurine metabolism

- H2O [cytosol] → H2O [extracellular space]. H2Ot5, no gene assigned.
- L-Lysine [cytosol] + H+ [extracellular space] ⇌ L-Lysine [extracellular space] + H+ [cytosol]. L-lysine transport out via proton antiport reversible, encoded by PCNPT3_RS06325 and PCNPT3_RS04860.
Subsystem: Transport, Vacuolar

- H2O + Inositol 1-phosphate → Phosphate + L-Inositol in the cytosol. 1D-myo-Inositol 1-phosphate phosphohydrolase (EC 3.1.3.25), encoded by PCNPT3_RS04425.
- H2O + Inositol 4-phosphate → Phosphate + L-Inositol in the cytosol. 1D-myo-Inositol 4-phosphate phosphohydrolase (EC 3.1.3.25), encoded by PCNPT3_RS04425.
Subsystem: Inositol phosphate metabolism

- S-Dihydroorotate + Menaquinone 8 → Orotate + Menaquinol 8 in the cytosol. dihydroorotic acid (menaquinone-8) (EC 1.3.3.1), encoded by PCNPT3_RS07665.
Subsystem: Purine and Pyrimidine Biosynthesis

- ATP + D-fructose-1-phosphate ⇌ ADP + H+ + D-fructose-1,6-bisphosphate in the cytosol. ATP:D-fructose-1-phosphate 6-phosphotransferase (EC 2.7.1.56), encoded by PCNPT3_RS01290.
- D-fructose-1-phosphate ⇌ Glycerone-phosphate + D-Glyceraldehyde in the cytosol. D-Fructose 1-phosphate D-glyceraldehyde-3-phosphate-lyase (EC 4.1.2.13), encoded by PCNPT3_RS11465.
Subsystem: Fructose and mannose metabolism

- UDP-N-acetyl-D-mannosamine + Undecaprenyl diphospho N-acetyl-glucosamine ⇌ UDP + N-Acetyl-beta-D-mannosaminyl-1,4-N-acetyl-D- glucosaminyldiphosphoundecaprenol in the cytosol. UDP-N-acetyl-D-mannosamine:N-acetyl-beta-D-glucosaminyldiphosphoundecaprenol beta-1,4-N-acetylmannosaminyltransferase (EC 2.4.1.187), encoded by PCNPT3_RS01460.
Subsystem: poly(ribitol phosphate) wall teichoic acid biosynthesis I (B. subtilis)

- L-Glutamate + L-3-Cyanoalanine ⇌ H2O + gamma-Glutamyl-beta-cyanoalanine in the cytosol. (5-Glutamyl)-peptide:amino-acid 5-glutamyltransferase (EC 2.3.2.2), encoded by PCNPT3_RS06430.
Subsystem: Cyanoamino acid metabolism

- Pyruvate + Ciliatine ⇌ L-Alanine + Phosphonoacetaldehyde in the cytosol. (2-Aminoethyl)phosphonate:pyruvate aminotransferase (EC 2.6.1.37), encoded by PCNPT3_RS10240.
- H2O + Phosphonoacetaldehyde → Phosphate + H+ + Acetaldehyde in the cytosol. 2-Phosphonoacetaldehyde phosphonohydrolase (EC 3.11.1.1), encoded by PCNPT3_RS10245.
Subsystem: Phosphonate and phosphinate metabolism

- Isopentenyldiphosphate + all-trans-Hexaprenyl diphosphate → PPi + H+ + all-trans-Heptaprenyl diphosphate in the cytosol. trans-hexaprenyltranstransferase (EC 2.5.1.-, 2.5.1.30), encoded by PCNPT3_RS02365.
Subsystem: Teichoic acid biosynthesis

- Glycerol-3-phosphate + strcoa → CoA + 1-octadecanoyl-sn-glycerol 3-phosphate in the cytosol. acyl-CoA:sn-glycerol-3-phosphate 1-O-acyltransferase (EC 2.3.1.15), encoded by PCNPT3_RS04255 and PCNPT3_RS13165.
Subsystem: superpathway of phospholipid biosynthesis I (bacteria)

- Sedoheptulose 1,7-bisphosphate ⇌ Glycerone-phosphate + D-Erythrose4-phosphate in the cytosol. Sedoheptulose 1,7-bisphosphate D-glyceraldehyde-3-phosphate-lyase (EC 4.1.2.-, 4.1.2.13), encoded by PCNPT3_RS11465 or PCNPT3_RS08015.
- D-fructose-6-phosphate + Glyceraldehyde3-phosphate ⇌ D-Xylulose5-phosphate + D-Erythrose4-phosphate in the cytosol. D-Fructose 6-phosphate:D-glyceraldehyde-3-phosphate glycolaldehyde transferase (EC 2.2.1.1), encoded by PCNPT3_RS02795 and PCNPT3_RS11245.
Subsystem: Carbon fixation in photosynthetic organisms

- ATP + NH3 + Undecaprenyl-diphospho-N-acetylmuramoyl-(N-acetylglucosamine)-L-alanyl-D-glutamyl-L-lysyl-D-alanyl-D-alanine → ADP + Phosphate + H+ + Undecaprenyl-diphospho-N-acetylmuramoyl-(N-acetylglucosamine)-L-alanyl-D-glutaminyl-L-lysyl-D-alanyl-D-alanine in the cytosol. Undecaprenyl-diphospho-N-acetylmuramoyl-(N-acetylglucosamine)- (EC 6.3.1.2), encoded by PCNPT3_RS01335.
Subsystem: Peptidoglycan Metabolism

- ATP + Lipoate ⇌ PPi + Lipoyl-AMP in the cytosol. ATP:lipoate adenylyltransferase (EC 2.7.7.63), encoded by PCNPT3_RS03850.
Subsystem: Lipoic acid metabolism

- HCN + H2S2O3 ⇌ H+ + Sulfite + Thiocyanate in the cytosol. thiosulfate:cyanide sulfurtranserase (EC 2.8.1.1), encoded by PCNPT3_RS02785.
Subsystem: Sulfur metabolism

- 2 H+ + 2 O2- → O2 + H2O2 in the cytosol. Superoxide:superoxide oxidoreductase (EC 1.15.1.1), encoded by PCNPT3_RS07370.
Subsystem: superoxide radicals degradation

- H2O + GTP → Formate + H+ + 7,8-Dihydroneopterin 3'-triphosphate in the cytosol. GTP 7,8-8,9-dihydrolase (EC 3.5.4.16), encoded by PCNPT3_RS09080.
- 1-4-Dihydroxy-2-naphthoate + Farnesylfarnesylgeraniol → CO2 + PPi + 2-Demethylmenaquinol 8 in the cytosol. 1,4-dihydroxy-2-naphthoate octaprenyltransferase (EC 2.5.1.74), no gene assigned.
Subsystem: superpathway of chorismate metabolism

- H2O + Choline sulfate → Sulfate + H+ + Choline in the cytosol. Choline sulfate sulfohydrolase (EC 3.1.6.6), encoded by PCNPT3_RS03345.
Subsystem: choline-O-sulfate degradation

- Fumarate + Menaquinol 8 ⇌ Succinate + Menaquinone 8 in the cytosol. fumarate reductase (EC 1.3.99.1), encoded by (PCNPT3_RS02155 and PCNPT3_RS05240) or (PCNPT3_RS05235 and PCNPT3_RS02140 and PCNPT3_RS02145 and PCNPT3_RS05230) or (PCNPT3_RS02155 and PCNPT3_RS02150 and PCNPT3_RS05240 and PCNPT3_RS05245).
- Fumarate + 2-Demethylmenaquinol 8 ⇌ Succinate + 2-Demethylmenaquinone 8 in the cytosol. fumarate reductase (EC 1.3.99.1), encoded by (PCNPT3_RS05240 and PCNPT3_RS02155) or (PCNPT3_RS05235 and PCNPT3_RS05230 and PCNPT3_RS02145 and PCNPT3_RS02140) or (PCNPT3_RS05240 and PCNPT3_RS02150 and PCNPT3_RS02155 and PCNPT3_RS05245).
Subsystem: Citric Acid Cycle

- Isopentenyldiphosphate + Farnesyldiphosphate → PPi + H+ + trans,trans,cis-Geranylgeranyl diphosphate in the cytosol. Farnesyl diphosphate:Isopentenyl diphosphate farnesyl cistransferase (EC 2.5.1.-), encoded by PCNPT3_RS10590.
Subsystem: rubber biosynthesis

- NADH + H+ + (2E)-Hexadecenoyl-CoA → NAD + Palmitoyl-CoA in the cytosol. acyl-CoA dehydrogenase (hexadecanoyl-CoA), encoded by PCNPT3_RS07085.
Subsystem: Lipids

- Phosphoenolpyruvate + Glycerone ⇌ Pyruvate + Glycerone-phosphate in the cytosol. Phosphoenolpyruvate:glycerone phosphotransferase (EC 2.7.1.121), encoded by PCNPT3_RS12850 or PCNPT3_RS12845.
Subsystem: glycerol degradation V

- ADP [cytosol] + Phosphate [cytosol] + 4 H+ [extracellular space] ⇌ H2O [cytosol] + ATP [cytosol] + 3 H+ [cytosol]. F(1)-ATPase (EC 3.6.3.14, 7.1.2.2), encoded by PCNPT3_RS00160 and PCNPT3_RS00170 and PCNPT3_RS00175 and PCNPT3_RS00165 and PCNPT3_RS00155.
Subsystem: ATP biosynthesis

- S-Adenosyl-L-methionine + UroporphyrinogenIII ⇌ S-Adenosyl-homocysteine + H+ + Precorrin 1 in the cytosol. S-adenosyl-L-methionine:uroporphyrinogen-III C-methyltransferase (EC 2.1.1.107), encoded by PCNPT3_RS02620.
- S-Adenosyl-L-methionine + Precorrin 1 ⇌ S-Adenosyl-homocysteine + Precorrin 2 in the cytosol. S-adenosyl-L-methionine:precorrin-1 C-methyltransferase (EC 2.1.1.107), encoded by PCNPT3_RS02620.
Subsystem: adenosylcobalamin biosynthesis II (aerobic)

- L-Alanine ⇌ D-Alanine in the cytosol. alanine racemase (EC 5.1.1.1), encoded by PCNPT3_RS13060.
- ATP + 2 D-Alanine → ADP + Phosphate + H+ + Ala-Ala in the cytosol. D-AlanineD-Alanine ligase (ADP-forming) (EC 6.3.2.4), no gene assigned.
Subsystem: D-Alanine metabolism

- ATP + CoA + Acetoacetate → PPi + AMP + H+ + Acetoacetyl-CoA in the cytosol. Acetoacetate:CoA ligase (AMP-forming) (EC 6.2.1.16), encoded by PCNPT3_RS07025 and PCNPT3_RS07070.
Subsystem: Butanoate metabolism

- D-Lactate + Ubiquinone-8 → Pyruvate + Ubiquinol-8 in the cytosol. D-lactate dehydrogenase (EC 1.1.-.-, 1.1.2.4, 1.1.5.-), encoded by PCNPT3_RS05075.
Subsystem: superpathway of methylglyoxal degradation

- NADH + H+ + Ubiquinone-8 → NAD + Ubiquinol-8 in the cytosol. dihydronicotinamide adenine dinucleotide-coenzyme Q reductase (EC 1.6.5.2, 1.6.5.3, 1.6.5.9), encoded by PCNPT3_RS06140.
- Succinate + Ubiquinone-8 ⇌ Fumarate + Ubiquinol-8 in the cytosol. fumarate reductase complex (i.e. FRD, involved in anaerobic respiration, repressed in aerobic respiration) (EC 1.3.5.1, 1.3.99.1), encoded by (PCNPT3_RS05240 and PCNPT3_RS02155) or (PCNPT3_RS05235 and PCNPT3_RS02140 and PCNPT3_RS02145 and PCNPT3_RS05230) or (PCNPT3_RS05240 and PCNPT3_RS02150 and PCNPT3_RS02155 and PCNPT3_RS05245).
Subsystem: aerobic respiration I (cytochrome c)

- Isopentenyldiphosphate + Geranylgeranyl diphosphate → PPi + H+ + pendp in the cytosol. geranylgeranyl-diphosphate:isopentenyl-diphosphate transtransferase (EC 2.5.1.81), encoded by PCNPT3_RS02365.
Subsystem: ophiobolin F biosynthesis

- Isopentenyldiphosphate + pendp → PPi + H+ + all-trans-Hexaprenyl diphosphate in the cytosol. PPTT (EC 2.5.1.-, 2.5.1.33), encoded by PCNPT3_RS02365.
Subsystem: Quinone Biosynthesis

- H2O + ATP + Selenide ⇌ Phosphate + AMP + 2 H+ + Selenophosphate in the cytosol. ATP:selenide, water phosphotransferase (EC 2.7.9.3), encoded by PCNPT3_RS12605.
Subsystem: Selenocompound metabolism

- NADH + H+ + (2E)-Hexenoyl-CoA → NAD + Hexanoyl-CoA in the cytosol. trans-2-hexenoyl-CoA  reductase (NAD+) (EC 1.3.1.44), encoded by PCNPT3_RS07085.
Subsystem: pyruvate fermentation to hexanol (engineered)

- ATP + CoA + ocdca → PPi + AMP + H+ + strcoa in the cytosol. acyl-coenzyme A ligase (EC 6.2.1.3), encoded by PCNPT3_RS07025 and PCNPT3_RS07070.
- ATP + CoA + Myristic acid → PPi + AMP + H+ + Myristoyl-CoA in the cytosol. acyl-coenzyme A ligase (EC 6.2.1.3), encoded by PCNPT3_RS07025 and PCNPT3_RS07070.
Subsystem: long-chain fatty acid activation

- NAD + 3-Hydroxyisobutyrate ⇌ NADH + H+ + 3-Oxo-2-methylpropanoate in the cytosol. 3-Hydroxy-2-methylpropanoate:NAD+ oxidoreductase (EC 1.1.1.31), encoded by PCNPT3_RS07080.
- NAD + 2-Isopropylmalate → NADH + CO2 + 4MOP in the cytosol. 3-isopropylmalate dehydrogenase, no gene assigned.
Subsystem: Valine, leucine, and isoleucine metabolism

- Fumarate + FADH2 → FAD + Succinate + H+ in the cytosol. Succinate:(acceptor) oxidoreductase (EC 1.3.99.1), encoded by PCNPT3_RS05230 or PCNPT3_RS05235 or (PCNPT3_RS05240 and PCNPT3_RS02150 and PCNPT3_RS02155 and PCNPT3_RS05245) or PCNPT3_RS02140 or PCNPT3_RS02145.
Subsystem: Carbon fixation pathways in prokaryotes

- NAD + CoA + 2-Oxoglutarate ⇌ NADH + CO2 + Succinyl-CoA in the cytosol. 2-Oxoglutarate dehydrogenase complex (EC 1.2.1.M9, 1.2.4.2, 1.8.1.4), encoded by PCNPT3_RS05250 or PCNPT3_RS05255.
Subsystem: superpathway of cytosolic glycolysis (plants), pyruvate dehydrogenase and TCA cycle

- H+ [extracellular space] + K+ [cytosol] ⇌ H+ [cytosol] + K+ [extracellular space]. potassium transport out via proton antiport (EC 2.A.37.-.-), encoded by PCNPT3_RS03525 or (PCNPT3_RS00795 and PCNPT3_RS13040) or (PCNPT3_RS00790 and PCNPT3_RS03520).
Subsystem: Channel-type facilitator

- AMP + Triphosphate ⇌ ADP + PPi in the cytosol. adenylate kinase (Inorganic triphosphate), encoded by PCNPT3_RS10250.
Subsystem: Nucleotide Metabolism

- H2O + 4-Nitrophenyl phosphate → Phosphate + PNP in the cytosol. 4-Nitrophenyl phosphate phosphohydrolase (EC 3.1.3.1, 3.1.3.2, 3.1.3.41), encoded by PCNPT3_RS03490.
Subsystem: Aminobenzoate degradation

- S-Dihydroorotate + Ubiquinone-8 → Orotate + Ubiquinol-8 in the cytosol. (S)-dihydroorotate:quinone oxidoreductase (EC 1.3.3.1, 1.3.5.2), encoded by PCNPT3_RS07665.
Subsystem: superpathway of histidine, purine, and pyrimidine biosynthesis

- K+ [extracellular space] ⇌ K+ [cytosol]. Potassium uptake (EC 1.A.1.-.-), encoded by PCNPT3_RS00445.
Subsystem: Transport, Outer Membrane Porin

- ATP + Sedoheptulose7-phosphate ⇌ ADP + H+ + Sedoheptulose 1,7-bisphosphate in the cytosol. ATP:Sedoheptulose 7-phosphate 1-phosphotransferase (EC 2.7.1.11), encoded by PCNPT3_RS04400.
Subsystem: sedoheptulose bisphosphate bypass

- ATP + Formate + GAR → ADP + Phosphate + H+ + N-Formyl-GAR in the cytosol. glycinamide ribonucleotide transformylase (EC 2.1.2.-), encoded by PCNPT3_RS05905.
Subsystem: superpathway of purine nucleotides de novo biosynthesis II

- ATP + CoA + octadecenoate → PPi + AMP + Octadecenoyl-CoA in the cytosol. fatty-acid--CoA ligase (octadecenoate), encoded by PCNPT3_RS07025 and PCNPT3_RS07070.
Subsystem: Fatty acid activation

- NADPH + NH3 + 2 H+ + tetrahydrodipicolinate → NADP + meso-2,6-Diaminopimelate in the cytosol. diaminopimelate dehydrogenase, no gene assigned.
Subsystem: Threonine and Lysine Metabolism

- Pyruvate + L-Aspartate4-semialdehyde → 2 H2O + H+ + Dihydrodipicolinate in the cytosol. L-Aspartate-4-semialdehyde hydro-lyase (adding pyruvate and cyclizing) (EC 4.2.1.52), no gene assigned.
Subsystem: L-lysine biosynthesis I

- NAD + CoA + 4MOP → NADH + CO2 + Isovaleryl-CoA in the cytosol. 4-methyl-2-oxopentanoate:NAD+ oxidoreductase (CoA-mehtylpropanoylating) (EC 1.2.1.25), no gene assigned.
Subsystem: L-leucine degradation I

- 15 NADPH + Acetyl-CoA + 22 H+ + 8 Malonyl-CoA → 7 H2O + 15 NADP + 9 CoA + 8 CO2 + octadecenoate in the cytosol. b-ketoacyl synthetase (n-C18:1), no gene assigned.
Subsystem: Fatty acid synthesis